L-valine biosynthesis in Leptospirillum ferrodiazotrophum

Class: Amino-acid biosynthesis. Proteins placed by automatic annotation (unreviewed entries).

Sub-pathway: L-valine from pyruvate
Step 1 of 4: acetolactate synthase (EC 2.2.1.6). Genes: UBAL3_94240043 (C6HYG7), UBAL3_94240044 (C6HYG8)
  2 pyruvate + H(+) = (2S)-2-acetolactate + CO2 [RHEA:25249]
Step 2 of 4: ketol-acid reductoisomerase (NADP(+)) (EC 1.1.1.86); ketol-acid reductoisomerase [NAD(P)(+)] (EC 1.1.1.383). Genes: ilvC (UBAL3_94240042, C6HYG6)
  (2R)-2,3-dihydroxy-3-methylbutanoate + NADP(+) = (2S)-2-acetolactate + NADPH + H(+) [RHEA:22068]
  (2R,3R)-2,3-dihydroxy-3-methylpentanoate + NADP(+) = (S)-2-ethyl-2-hydroxy-3-oxobutanoate + NADPH + H(+) [RHEA:13493]
Step 3 of 4: dihydroxy-acid dehydratase (EC 4.2.1.9). Genes: ilvD (UBAL3_94240066, C6HYJ0), ilvD (UBAL3_95450096, C6HZT8)
  (2R,3R)-2,3-dihydroxy-3-methylpentanoate = (S)-3-methyl-2-oxopentanoate + H2O [RHEA:27694]
  (2R)-2,3-dihydroxy-3-methylbutanoate = 3-methyl-2-oxobutanoate + H2O [RHEA:24809]
Step 4 of 4: branched-chain-amino-acid transaminase (EC 2.6.1.42). Genes: ilvE (UBAL3_94320063, C6HZ20)
  L-valine + 2-oxoglutarate = 3-methyl-2-oxobutanoate + L-glutamate [RHEA:24813]
  L-isoleucine + 2-oxoglutarate = (S)-3-methyl-2-oxopentanoate + L-glutamate [RHEA:24801]
  L-leucine + 2-oxoglutarate = 4-methyl-2-oxopentanoate + L-glutamate [RHEA:18321]
